EMBL GEMs Pseudoxanthomonas suwonensis J1: Murein Recycling
Organism: Pseudoxanthomonas suwonensis J1
28 reactions and 23 genes.
The model file names no subsystems; reactions are grouped by the subsystem or pathway that their identifiers have in BiGG, VMH, KEGG or MetaCyc, so a group may be only a fragment of its pathway.

1. D-alanine-D-alanine dipeptidase (ALAALAD), EC 3.4.13.22
   D-Alanyl-D-alanine + H2O → 2 D-Alanine  (cytosol)
   Genes: WP_082113134.1

2. Murein D,D-endopeptidase (murein4px4px4p) (periplasm) (MDDEP4pp)
   H2O + Three disacharide linked murein units (tetrapeptide crosslinked tetrapeptide (A2pm->D-ala) & tetrapeptide corsslinked tetrapeptide (A2pm->D-ala)) (middle of chain) → Three disacharide linked murein units (tetrapeptide crosslinked tetrapeptide (A2pm->D-ala), one uncrosslinked tetrapaptide) (middle of chain)  (periplasm)

3. Murein lytic transglycosylase (murein4px4p4p) (periplasm) (MLTGY4pp)
   Three disacharide linked murein units (tetrapeptide crosslinked tetrapeptide (A2pm->D-ala), one uncrosslinked tetrapaptide) (middle of chain) → N-Acetyl-D-glucosamine(anhydrous)N-Acetylmuramyl-tetrapeptide + Two disacharide linked murein units, tetrapeptide corsslinked tetrapeptide (A2pm->D-ala) (middle of chain)  (periplasm)
   Genes: WP_052629986.1 or WP_052631309.1 or WP_052631351.1 or WP_052632847.1 or WP_082112823.1 or WP_082112916.1

4. N-Acetyl-D-glucosamine(anhydrous)N-Acetylmuramyl-tetrapeptide amidase (periplasm) (AGM4PApp)
   N-Acetyl-D-glucosamine(anhydrous)N-Acetylmuramyl-tetrapeptide + H2O → L-alanine-D-glutamate-meso-2,6-diaminoheptanedioate-D-alanine + N-Acetyl-D-glucosamine(anhydrous)N-Acetylmuramic acid  (periplasm)
   Genes: WP_052629885.1

5. Tetrapeptide (LalaDgluMdapDala) transport via ABC system (periplasm) (4PEPTabcpp)
   ATP [cytosol] + H2O [cytosol] + L-alanine-D-glutamate-meso-2,6-diaminoheptanedioate-D-alanine [periplasm] → L-alanine-D-glutamate-meso-2,6-diaminoheptanedioate-D-alanine [cytosol] + ADP [cytosol] + H+ [cytosol] + Phosphate [cytosol]

6. Tetrapeptide L,D-carboxypeptidase (4PCP)
   L-alanine-D-glutamate-meso-2,6-diaminoheptanedioate-D-alanine + H2O → L-alanine-D-glutamate-meso-2,6-diaminoheptanedioate + D-Alanine  (cytosol)
   Genes: WP_052633558.1

7. UDP-N-acetylmuramate:L-alanyl-gamma-D-glutamyl-meso-diaminopimelate ligase (UM3PL)
   L-alanine-D-glutamate-meso-2,6-diaminoheptanedioate + ATP + UDP-N-acetylmuramate → ADP + H+ + Phosphate + UDP-N-acetylmuramoyl-L-alanyl-D-gamma-glutamyl-meso-2,6-diaminopimelate  (cytosol)
   Genes: WP_052631015.1

8. UDP-N-acetylmuramate:L-alanyl-gamma-D-glutamyl-meso-diaminopimelate-D-alanine ligase (UM4PL)
   L-alanine-D-glutamate-meso-2,6-diaminoheptanedioate-D-alanine + ATP + UDP-N-acetylmuramate → ADP + H+ + Phosphate + UDP-N-acetylmuramoyl-L-alanyl-D-gamma-glutamyl-meso-2,6-diaminopimelate-D-alanine  (cytosol)
   Genes: WP_052631015.1

9. UDP-N-acetylmuramoyl-L-alanyl-D-gamma-glutamyl-meso-2,6-diaminopimelate-D-alanine L,D-carboxypeptidase (UM4PCP)
   H2O + UDP-N-acetylmuramoyl-L-alanyl-D-gamma-glutamyl-meso-2,6-diaminopimelate-D-alanine → D-Alanine + UDP-N-acetylmuramoyl-L-alanyl-D-gamma-glutamyl-meso-2,6-diaminopimelate  (cytosol)
   Genes: WP_052633558.1

10. GlcNAc-anhMurNAc transport in via proton symport (periplasm) (AGMt2pp)
   N-Acetyl-D-glucosamine(anhydrous)N-Acetylmuramic acid [periplasm] + H+ [periplasm] → N-Acetyl-D-glucosamine(anhydrous)N-Acetylmuramic acid [cytosol] + H+ [cytosol]
   Genes: WP_052631455.1

11. N-Acetyl-D-glucosamine(anhydrous)N-Acetylmuramyl beta -1,4-N-acetylglucosaminidase (AGMH)
   N-Acetyl-D-glucosamine(anhydrous)N-Acetylmuramic acid + H2O → N-Acetyl-D-glucosamine + 1,6-anhydrous-N-Acetylmuramate  (cytosol)
   Genes: WP_052629529.1 or WP_082113040.1

12. N-acetylglucosamine kinase (ACGAMK), EC 2.7.1.59
   N-Acetyl-D-glucosamine + ATP → N-Acetyl-D-glucosamine 6-phosphate + ADP + H+  (cytosol)

13. 1,6-anhydrous-N-Acetylmuramate kinase (ANHMK)
   1,6-anhydrous-N-Acetylmuramate + ATP + H2O → N-acetylmuramate 6-phosphate + ADP + H+  (cytosol)
   Genes: WP_052631449.1

14. GlcNAc-anhMurNAc tetrapeptide transport in via proton symport (periplasm) (AGM4Pt2pp)
   N-Acetyl-D-glucosamine(anhydrous)N-Acetylmuramyl-tetrapeptide [periplasm] + H+ [periplasm] → N-Acetyl-D-glucosamine(anhydrous)N-Acetylmuramyl-tetrapeptide [cytosol] + H+ [cytosol]
   Genes: WP_052631455.1

15. N-Acetyl-D-glucosamine(anhydrous)N-Acetylmuramyl-tetrapeptide amidase (AGM4PA)
   N-Acetyl-D-glucosamine(anhydrous)N-Acetylmuramyl-tetrapeptide + H2O → L-alanine-D-glutamate-meso-2,6-diaminoheptanedioate-D-alanine + N-Acetyl-D-glucosamine(anhydrous)N-Acetylmuramic acid  (cytosol)
   Genes: WP_052631546.1 or WP_052632000.1

16. N-Acetyl-D-glucosamine(anhydrous)N-Acetylmuramyl-tetrapeptide L,D-carboxypeptidase (AGM4PCP)
   N-Acetyl-D-glucosamine(anhydrous)N-Acetylmuramyl-tetrapeptide + H2O → D-Alanine + N-Acetyl-D-glucosamine(anhydrous)N-Acetylmuramyl-tripeptide  (cytosol)
   Genes: WP_052633558.1

17. N-Acetyl-D-glucosamine(anhydrous)N-Acetylmuramyl-tripeptide amidase (AGM3PA)
   N-Acetyl-D-glucosamine(anhydrous)N-Acetylmuramyl-tripeptide + H2O → L-alanine-D-glutamate-meso-2,6-diaminoheptanedioate + N-Acetyl-D-glucosamine(anhydrous)N-Acetylmuramic acid  (cytosol)
   Genes: WP_052631546.1 or WP_052632000.1

18. N-Acetyl-D-glucosamine(anhydrous)N-Acetylmuramyl-tripeptide beta -1,4-N-acetylglucosaminidase (AGM3PH)
   N-Acetyl-D-glucosamine(anhydrous)N-Acetylmuramyl-tripeptide + H2O → N-Acetyl-D-glucosamine + 1,6-anhydrous-N-Acetylmuramyl-tripeptide  (cytosol)
   Genes: WP_052629529.1 or WP_082113040.1

19. Anhydrous-N-Acetylmuramyl-tripeptide amidase (AM3PA)
   1,6-anhydrous-N-Acetylmuramyl-tripeptide + H2O → L-alanine-D-glutamate-meso-2,6-diaminoheptanedioate + 1,6-anhydrous-N-Acetylmuramate  (cytosol)
   Genes: WP_052631546.1 or WP_052632000.1

20. N-Acetyl-D-glucosamine(anhydrous)N-Acetylmuramyl-tetrapeptide beta -1,4-N-acetylglucosaminidase (AGM4PH)
   N-Acetyl-D-glucosamine(anhydrous)N-Acetylmuramyl-tetrapeptide + H2O → N-Acetyl-D-glucosamine + 1,6-anhydrous-N-Acetylmuramyl-tetrapeptide  (cytosol)
   Genes: WP_052629529.1 or WP_082113040.1

21. Anhydrous-N-Acetylmuramyl-tetrapeptide amidase (AM4PA)
   1,6-anhydrous-N-Acetylmuramyl-tetrapeptide + H2O → L-alanine-D-glutamate-meso-2,6-diaminoheptanedioate-D-alanine + 1,6-anhydrous-N-Acetylmuramate  (cytosol)
   Genes: WP_052631546.1 or WP_052632000.1

22. Anhydrous-N-Acetylmuramyl-tetrapeptide L,D-carboxypeptidase (AM4PCP)
   1,6-anhydrous-N-Acetylmuramyl-tetrapeptide + H2O → D-Alanine + 1,6-anhydrous-N-Acetylmuramyl-tripeptide  (cytosol)
   Genes: WP_052633558.1

23. Murein D,D-endopeptidase (murein4px4p) (periplasm) (MDDEP1pp)
   H2O + Two disacharide linked murein units, tetrapeptide corsslinked tetrapeptide (A2pm->D-ala) (middle of chain) → Two linked disacharide tetrapeptide murein units (uncrosslinked, middle of chain)  (periplasm)

24. Murein lytic transglycosylase (murein4p4p) (periplasm) (MLTGY1pp)
   Two linked disacharide tetrapeptide murein units (uncrosslinked, middle of chain) → 2 N-Acetyl-D-glucosamine(anhydrous)N-Acetylmuramyl-tetrapeptide  (periplasm)
   Genes: WP_052629986.1 or WP_052631309.1 or WP_052631351.1 or WP_052632847.1 or WP_082112823.1 or WP_082112916.1

25. Murein L,D-endopeptidase (murein5px3p) (periplasm) (MLDEP2pp)
   H2O + Two disacharide linked murein units, pentapeptide corsslinked tripeptide (A2pm->A2pm) (middle of chain) → Two linked disacharide pentapeptide and tripeptide murein units (uncrosslinked, middle of chain)  (periplasm)
   Genes: WP_052629514.1 or WP_052631446.1 or WP_052631520.1 or WP_052631528.1 or WP_052631818.1 or WP_052631941.1 or WP_052632519.1

26. Murein lytic transglycosylase (murein4p3p) (periplasm) (MLTGY2pp)
   Two linked disacharide tetrapeptide and tripeptide murein units (uncrosslinked, middle of chain) → N-Acetyl-D-glucosamine(anhydrous)N-Acetylmuramyl-tripeptide + N-Acetyl-D-glucosamine(anhydrous)N-Acetylmuramyl-tetrapeptide  (periplasm)
   Genes: WP_052629986.1 or WP_052631309.1 or WP_052631351.1 or WP_052632847.1 or WP_082112823.1 or WP_082112916.1

27. GlcNAc-anhMurNAc tripeptide transport in via proton symport (periplasm) (AGM3Pt2pp)
   N-Acetyl-D-glucosamine(anhydrous)N-Acetylmuramyl-tripeptide [periplasm] + H+ [periplasm] → N-Acetyl-D-glucosamine(anhydrous)N-Acetylmuramyl-tripeptide [cytosol] + H+ [cytosol]
   Genes: WP_052631455.1

28. Murein lytic transglycosylase (murein3p3p) (periplasm) (MLTGY3pp)
   Two linked disacharide tripeptide murein units (uncrosslinked, middle of chain) → 2 N-Acetyl-D-glucosamine(anhydrous)N-Acetylmuramyl-tripeptide  (periplasm)
   Genes: WP_052629986.1 or WP_052631309.1 or WP_052631351.1 or WP_052632847.1 or WP_082112823.1 or WP_082112916.1